One subsystem of EMBL GEMs Bacillus alkalinitrilicus DSM 22532, a genome-scale metabolic model of Bacillus alkalinitrilicus DSM 22532: 4 reactions and 7 genes.
The model file names no subsystems; reactions are grouped by the subsystem or pathway that their identifiers have in BiGG, VMH, KEGG or MetaCyc, so a group may be only a fragment of its pathway.

1. Fatty acid  CoA ligase  hexadecanoate, EC 6.2.1.3
   ATP + CoA + Hexadecanoate (n-C16:0) → AMP + Palmitoyl-CoA (n-C16:0CoA) + Diphosphate  (cytosol)
   Genes: WP_078427674.1 or WP_078427856.1 or WP_078428284.1 or WP_078429040.1 or WP_078429621.1 or WP_078430168.1 or WP_078430868.1

2. Fatty acid  CoA ligase  hexadecenoate
   ATP + CoA + Hexadecenoate (n-C16:1) → AMP + Hexadecenoyl-CoA (n-C16:1CoA) + Diphosphate  (cytosol)
   Genes: WP_078427856.1 or WP_078429621.1 or WP_078430168.1 or WP_078430868.1

3. Fatty acid  CoA ligase  octadecanoate, EC 6.2.1.3
   ATP + CoA + Octadecanoate (n-C18:0) → AMP + Diphosphate + Stearoyl-CoA (n-C18:0CoA)  (cytosol)
   Genes: WP_078427674.1

4. Fatty acid  CoA ligase  octadecenoate
   ATP + CoA + Octadecenoate (n-C18:1) → AMP + Octadecenoyl-CoA (n-C18:1CoA) + Diphosphate  (cytosol)
   Genes: WP_078427856.1 or WP_078429621.1 or WP_078430168.1 or WP_078430868.1

Subsystem: Fatty acid activation